FAD biosynthesis in Streptomyces piniterrae

Class: Cofactor biosynthesis. Proteins placed by automatic annotation (unreviewed entries).

Sub-pathway: FAD from FMN
Step 1 of 1: FAD synthase (EC 2.7.7.2); riboflavin kinase (EC 2.7.1.26). Genes: FCH28_37350 (A0A4U0MVX4)
  FMN + ATP + H(+) = FAD + diphosphate [RHEA:17237]
  riboflavin + ATP = FMN + ADP + H(+) [RHEA:14357]
